DNA replication in Weissella cibaria

Class: Genetic information processing. Proteins placed by automatic annotation (unreviewed entries).

Member: ribonucleoside-diphosphate reductase (EC 1.17.4.1). Genes: nrdE2 (QX99_01946, A0A0D1LG06), nrdF2 (QX99_01947, A0A0D1LTU7)
  a 2'-deoxyribonucleoside 5'-diphosphate + [thioredoxin]-disulfide + H2O = a ribonucleoside 5'-diphosphate + [thioredoxin]-dithiol [RHEA:23252]
